Photosynthesis > photophosphorylation > photosystem II > assembly > HCF244-OHP assembly factor complex
Arabidopsis thaliana, MapMan bin assignment (MapMan store resource 532)

Identifier: 1.1.1.3.7
Parent bin: Photosynthesis > photophosphorylation > photosystem II > assembly
Child terms with annotated genes: Photosynthesis > photophosphorylation > photosystem II > assembly > HCF244-OHP assembly factor complex > scaffold component HCF244 (1); Photosynthesis > photophosphorylation > photosystem II > assembly > HCF244-OHP assembly factor complex > component OHP1 (1); Photosynthesis > photophosphorylation > photosystem II > assembly > HCF244-OHP assembly factor complex > component OHP2 (1)

Photosynthesis > photophosphorylation > photosystem II > assembly > HCF244-OHP assembly factor complex > scaffold component HCF244 (1):
- HCF244 (NAD(P)-binding Rossmann-fold superfamily protein)

Photosynthesis > photophosphorylation > photosystem II > assembly > HCF244-OHP assembly factor complex > component OHP1 (1):
OHP

Photosynthesis > photophosphorylation > photosystem II > assembly > HCF244-OHP assembly factor complex > component OHP2 (1):
- OHP2 (one-helix protein 2)
